Organism: Mesorhizobium loti. Proteins placed by automatic annotation (unreviewed entries).

Sub-pathway: pyridoxal 5'-phosphate from pyridoxine 5'-phosphate
Step 1 of 1: pyridoxal 5'-phosphate synthase (EC 1.4.3.5). Genes: pdxH (AU467_20870, A0A117N3G7), pdxH (C8D77_102427, A0A8E2WE96)
  pyridoxine 5'-phosphate + O2 = pyridoxal 5'-phosphate + H2O2 [RHEA:15149]
  pyridoxamine 5'-phosphate + O2 + H2O = pyridoxal 5'-phosphate + H2O2 + NH4(+) [RHEA:15817]

Pathway: pyridoxal 5'-phosphate salvage (cofactor metabolism) in Mesorhizobium loti.
